Vesicle trafficking > post-Golgi trafficking > clathrin coated vesicle (CCV) machinery > AP-3 cargo adaptor complex > large subunit delta (AP3D)
Beta vulgaris, MapMan bin assignment (PLAZA 5.0)

Identifier: 22.3.1.4.1
Parent bin: Vesicle trafficking > post-Golgi trafficking > clathrin coated vesicle (CCV) machinery > AP-3 cargo adaptor complex

Genes assigned to this bin (1):
- EL10Ac4g08652
